Organism: Gluconobacter kanchanaburiensis NBRC 103587. Proteins placed by automatic annotation (unreviewed entries).

Member: fructose-bisphosphate aldolase (EC 4.1.2.13). Genes: fba (GKA01_17990, A0A511BA46)
  beta-D-fructose 1,6-bisphosphate = D-glyceraldehyde 3-phosphate + dihydroxyacetone phosphate [RHEA:14729]

Pathway: Calvin cycle (carbohydrate biosynthesis) in Gluconobacter kanchanaburiensis NBRC 103587.
